UDP-alpha-D-glucuronate biosynthesis in Henriciella algicola

Class: Nucleotide-sugar biosynthesis. Proteins placed by automatic annotation (unreviewed entries).

Sub-pathway: UDP-alpha-D-glucuronate from UDP-alpha-D-glucose
Step 1 of 1: UDP-glucose 6-dehydrogenase (EC 1.1.1.22). Genes: D1222_06070 (A0A399RJI6)
  UDP-alpha-D-glucose + 2 NAD(+) + H2O = UDP-alpha-D-glucuronate + 2 NADH + 3 H(+) [RHEA:23596]
